Organism: Microlunatus phosphovorus NM-1. Proteins placed by automatic annotation (unreviewed entries).

Member. Genes: MLP_23750 (F5XFI2)
  a CDP-1,2-diacyl-sn-glycerol + 1D-myo-inositol 3-phosphate = a 1,2-diacyl-sn-glycero-3-phospho-(1D-myo-inositol-3-phosphate) + CMP + H(+) [RHEA:60504]
  1,2-di-(9Z-octadecenoyl)-sn-glycero-3-cytidine-5'-diphosphate + 1D-myo-inositol 3-phosphate = 1,2-di-(9Z-octadecenoyl)-sn-glycero-3-phospho-(1D-myo-inositol-3-phosphate) + CMP + H(+) [RHEA:61216]

Pathway: phosphatidylinositol phosphate biosynthesis (phospholipid metabolism) in Microlunatus phosphovorus NM-1.
